Organism: Sphingorhabdus rigui. Proteins placed by automatic annotation (unreviewed entries).

Sub-pathway: (R)-pantoate from 3-methyl-2-oxobutanoate
Step 1 of 2: 3-methyl-2-oxobutanoate hydroxymethyltransferase (EC 2.1.2.11). Genes: panB (GGR91_000243, A0A840AWN7)
  (6R)-5,10-methylene-5,6,7,8-tetrahydrofolate + 3-methyl-2-oxobutanoate + H2O = 2-dehydropantoate + (6S)-5,6,7,8-tetrahydrofolate [RHEA:11824]

Sub-pathway: (R)-pantothenate from (R)-pantoate and beta-alanine
Step 1 of 1: pantoate--beta-alanine ligase (AMP-forming) (EC 6.3.2.1). Genes: panC (GGR91_002299, A0A840B560)
  (R)-pantoate + beta-alanine + ATP = (R)-pantothenate + AMP + diphosphate + H(+) [RHEA:10912]

Pathway: (R)-pantothenate biosynthesis (cofactor biosynthesis) in Sphingorhabdus rigui.
